Pantothenate and CoA biosynthesis in unclassified Rhodospirillales (metagenomic species pangenome msp_0695)
Subsystem of Gut microbiome atlas model msp_0695, a genome-scale metabolic model of unclassified Rhodospirillales (metagenomic species pangenome msp_0695). It holds 9 reactions.
The model file names no subsystems; reactions are grouped by the subsystem or pathway that their identifiers have in BiGG, VMH, KEGG or MetaCyc, so a group may be only a fragment of its pathway.

- 2 Pyruvate + H+ -> CO2 + ALCTT in the cytosol. 2-Acetolactate pyruvate-lyase (carboxylating) (EC 2.2.1.6, 4.1.3.18), no gene assigned.
- H2O + 3-Methyl-2-oxobutanoate + 5-10-Methylenetetrahydrofolate <-> Tetrahydrofolate + 2-Dehydropantoate in the cytosol. 5,10-Methylenetetrahydrofolate:3-methyl-2-oxobutanoate (EC 2.1.2.11), no gene assigned.
- NADPH + H+ + 2-Dehydropantoate -> NADP + Pantoate in the cytosol. (R)-Pantoate:NADP+ 2-oxidoreductase (EC 1.1.1.169), no gene assigned.
- H+ + (R)-4'-Phosphopantothenoyl-L-cysteine -> CO2 + Phosphopantetheine in the cytosol. N-[(R)-4'-Phosphopantothenoyl]-L-cysteine carboxy-lyase (EC 4.1.1.36), no gene assigned.
- ATP + Phosphopantetheine <-> PPi + Dephospho-CoA in the cytosol. ATP:pantetheine-4'-phosphate adenylyltransferase (EC 2.7.7.3), no gene assigned.
- ATP + Dephospho-CoA -> ADP + CoA in the cytosol. ATP:dephospho-CoA 3'-phosphotransferase (EC 2.7.1.24), no gene assigned.
- H2O + Dephospho-CoA -> AMP + Phosphopantetheine in the cytosol. Dephospho-CoA nucleotidohydrolase (EC 3.6.1.9), no gene assigned.
- CoA + apo-ACP -> Adenosine 3-5-bisphosphate + ACP in the cytosol. CoA:apo-[acyl-carrier-protein] pantetheinephosphotransferase (EC 2.7.8.7), no gene assigned.
- ATP + PAN -> ADP + 4-phosphopantothenate in the cytosol. ATP:pantothenate 4'-phosphotransferase (EC 2.7.1.33), no gene assigned.